# beta-Alanine metabolism - Bifidobacterium longum subsp. longum KACC 91563
KEGG pathway blk00410
Organism: Bifidobacterium longum subsp. longum KACC 91563 (Prokaryotes > Bacteria > Actinomycetota > Bifidobacterium)
Genes are placed on KEGG's reference pathway by orthology. The organism may not use every step.
Class: Metabolism > Metabolism of other amino acids

Reactions:
  beta-Alanine <=> 3-Oxopropanoate. beta-Alanine + 2-Oxoglutarate <=> 3-Oxopropanoate + L-Glutamate (R00908, EC 2.6.1.55). Catalysed by taurine---2-oxoglutarate transaminase: gabT (BLNIAS_02799).
  3-Aminopropanal => beta-Alanine. 3-Aminopropanal + NAD+ + H2O <=> beta-Alanine + NADH + H+ (R00904, EC 1.2.1.3). Catalysed by aldehyde dehydrogenase (NAD+): BLNIAS_02057.
  4-Aminobutyraldehyde => 4-Aminobutanoate. 4-Aminobutyraldehyde + NAD+ + H2O <=> 4-Aminobutanoate + NADH + H+ (R02549, EC 1.2.1.3). Catalysed by aldehyde dehydrogenase (NAD+): BLNIAS_02057.

Compounds on the reference map, across all species:
Acetyl-CoA; L-Aspartate; Malonyl-CoA; beta-Alanine; Propanoyl-CoA; Uracil; L-Histidine; 3-Oxopropanoate; Spermidine; 4-Aminobutanoate; Malonate; Carnosine; 5,6-Dihydrouracil; 4-Aminobutyraldehyde; Spermine; Propynoate; Pantothenate; Propenoyl-CoA; 1,3-Diaminopropane; 3-Hydroxypropanoate; N-Acetyl-beta-alanine; beta-Alanyl-N(pi)-methyl-L-histidine; beta-Alanyl-CoA; 3-Ureidopropionate; D-4'-Phosphopantothenate; Quinolinate; beta-Alanyl-L-arginine; beta-Alanyl-L-lysine; 3-Aminopropanal; 3-Hydroxypropionyl-CoA; beta-Nitropropanoate; 3-Aminopropiononitrile

Related pathways:
  Fatty acid biosynthesis; Pyrimidine metabolism; Alanine, aspartate and glutamate metabolism; Arginine and proline metabolism; Cyanoamino acid metabolism; Propanoate metabolism; Pantothenate and CoA biosynthesis
